HDAC6 interactions in the central nervous system (part 1 of 2)
Organism: Mus musculus. WikiPathways WP5426.
This pathway was inferred from Homo sapiens pathway WP5426.gpml (WP5426_r136865) with a 93.0% conversion rate.
Classified as: regulatory pathway pertinent to the brain

HDAC6 stands out as a distinctive member within the histone deacetylase family due to its predominant presence in the cytosol, facilitating its interaction with a wide array of non-histone proteins. Its dysregulation has been linked to various outcomes, encompassing diverse cancer types, immune-related disorders, and neurological conditions, including Alzheimer's, Parkinson's, ALS, Huntington's, Charcot-Marie-Tooth disease, and Rett syndrome.
The current network represents the known HDAC6 interactions in the central nervous system (CNS).

Interactions (the order is not curated; it follows the arrows of the diagram):
1. Xrcc6 -- Bax (with Hdac6; PMID 21847364)
2. Gars (Gars1) stimulates Hdac6 (Here, we report that GlyRS mutants interact aberrantly with HDAC6 and stimulate its deacetylase activity on tubulin. [from the second reference]:As was previously reported in mouse cells,[9] immunoblot analysis quantifying GARS in HDAC6 immuno-precipitates confirmed that GARS1P234KY exhibits aberrant interaction between GARS and HDAC6 proteins in cultured spinal neurons; a phenomenon not observed in wild-type controls.; PMID 29520015, 34958183)
3. Hdac6 binds Tubb5:Tubb3:Tuba1c:Tuba3b:Tuba4a complex (Concordant with the finding that tubulin is a major substrate of HDAC6 (Haggarty et al, 2003; Hubbert (HDAC6)mediated tubulin deacetylation. [from the second reference]:Thus, our findings implicate α-tubulin K394 and its acetylation in the regulation of microtubule stability and suggest that HDAC6 regulates K394 acetylation during synaptic morphogenesis. Note: For tubulin-alpha, based on the antibody information in the material and method section of the article RUBA4A was selected.However there was not enough information for tubulin beta and therefore all the gene members of the tubulin family were added here to the network.; PMID 17392473, 35081332)
4. Hdac6 stimulates Sp1 (the acetylation of HDAC6 by p300 inhibits tubulin deacetylation and suppresses the Sp1 transcriptional activity induced by HDAC6. [From the second reference]: we identified a novel interaction between HDAC6 and Sp1, and observed that HDAC1/2/6 induced Sp1 deacetylation.Co-IP studies were performed to investigate whether HDACs regulate Sp1 acetylation in resistant cells, and Sp1 interaction with HDAC1/2/6 was observed in TMZ-resistant GBM cells (Fig. 1G). In addition, knockdown of HDAC1/2/6 elevated Sp1 acetylation in the resistant cells (Fig. 1H). These data reveal that HDAC6 and/or HDAC1/2 is responsible for the deacetylation of Sp1, which may affect the malignant behavior of GBM cells.; PMID 19344692, 32328646)
5. Hdac6 binds Hsp90aa1 (the cytoplasmic lysine deacetylase HDAC6 controls Hsp90 acetylation in the brain [from the second reference]:HDAC6 Affects the Activity of CMA by Regulating HSP90 Acetylation. [From the third reference]:HDAC6 depletion leads to Hsp90 hyperacetylation and impaired GR chaperoning.; PMID 22457490, 26649145)
6. Hdac6 binds Xrcc6 (Ku70, which is generally regarded as a nuclear factor, is deacetylated by HDAC6. Note:KU70 is an alias for XRCC6.; PMID 21847364)
7. Hdac6 binds DNAJA1 (Proteomic identification and functional characterization of MYH9, Hsc70, and DNAJA1 as novel substrates of HDAC6 deacetylase activity.; PMID 25311840)
8. Hdac6 binds Mif (Together, these observations indicate that HDAC6 may regulate MIF acetylation on the K78 residue.the second deacetylase domain of HDAC6 is required for regulating MIF acetylation.; PMID 35585040)
9. Hdac6 binds Cnot6 (treating cells with HDAC6 inhibitors, MP0B291 and trichostatin A, led to a decrease in the interaction of HDAC6 and CNOT6 in cells (Fig. S3A), suggesting that deacetylase activity is essential for HDAC6 to bind CNOT6, causing changes in the deadenylase activation.we predict that high levels of HDAC6 in GBM cells inhibit CNOT6 acetylation.Although our current results prove that HDAC6 inhibition increases CNOT6 and decreases FUS protein levels, further studies are needed to confirm whether HDAC6 directly regulates the lysine status of these two proteins.; PMID 35109908)
10. Hdac6 binds Ctnnb1 (Through its direct deacetylation of tubulin, Hsp90, cortactin, Ku70 and survivinas well as its association with other interacting proteins, HDAC6 regulates many important biological phenomena HDAC6 can regulate deacetylation of various non-histone proteins, including Hsp90 (Kovacs et al., 2005), cortactin (Zhang et al., 2007) and b-catenin [From the third reference]: This suggests that HDAC6 promotes dendritic growth and Golgi polarization through cortactin deacetylation in vitro. Therefore, we sought to determine if HDAC6 plays a role in neuronal cell morphogenesis during cerebral cortex development. In this study, we demonstrate that HDAC6 regulates dendrite development and dendritic Golgi polarization through deacetylation of cortactin in cultured hippocampal neurons.; PMID 25311840)
11. Hdac6 binds Prdx2 (Specific substrates of HDAC6 deacetylation are varied, such as peroxiredoxin1 (Prx1), peroxiredoxin2 (Prx2), tubulin, cortactin and HSP90; PMID 18606987, 28823893)
12. Hdac6 -- Bcl2:Bax complex (In GnRH neuronal cells, HDAC9 and HDAC6 control cell survival by modulating the BAX/BCL2 pathway. We speculate that interaction of HDAC6 with HDAC9 may alter the levels of HDAC6 and HDAC9, which leads to augmentation of BAX and abrogation of BCL2 levels in GT1-7 cells.; PMID 25873389)
13. Hdac6 -- Akt1 (We find that HDAC6 and AKT physically interact with each other in the neuronal cells. In summary, we report our finding that HDAC6 deacetylase modulates AKT activity in human neuronal cells. AKT is acetylated at Lys163 and Lys377 in the presence of an HDAC6 inhibitor, and these residues are different from acetylation sites modulated by SIRT1 and SIRT2. HDAC6 inhibition resulted in decreased ability of AKT to bind PIP3 and decreased ability to phosphorylate downstream targets, even in the presence of Ser473 phosphorylation, which usually potentiates AKT activity.; PMID 28628306)
14. Hdac6 binds Mdh1 (Our findings collectively revealed that HDAC6 deacetylated MDH1 at the K121 and K298 residues. Mechanically, HDAC6 was found to interact with and deacetylate MDH1 at lysine residues 121 and 298.In the present study, we also demonstrated that the depletion of HDAC6 increased MDH1 acetylation, and protected neurons against oxidative stress damage.; PMID 35678904)
15. Hdac6 binds Ndufv1 (Taken together, these data indicate that HDAC6 deacetylates NDUFV1 at lysine 28; and in the presence of HGC, HDAC6 activity is inhibited, which eventually results in enhanced acetylated NDUFV1. HDAC6 is responsible for HGC-induced acetylation of NDUFV1 at K28; PMID 33851105)
16. Hdac6 modifies Hif1a (These data suggest that HDAC6 directly binds to and deacetylates HIF-1. Taken together, these data suggest that HDAC6 deacetylates HIF-1α and controls its stability through acetylation and ubiquitination.; PMID 28116619)
17. Hdac6 binds Smad7 (Silencing HDAC6 increased SMAD7 protein expression. The class II HDACs, HDAC5 and -6, were also able to interact with (Fig. 2A) and deacetylate (Fig. 4A) Smad7; PMID 28735518, 15831498)
18. Hdac6 binds Birc5 (Previous studies have documented several proteins as the substrates of HDAC6, including α-tubulin (Hubbert et al., 2002; Zhang et al., 2003), Hsp90 (Kovacs et al., 2005), cortactin (Zhang et al., 2007), peroxiredoxins (Parmigiani et al., 2008), β-catenin (Li et al., 2008), Ku70 (Subramanian et al., 2011), Tat (Huo et al., 2011), and survivin (Riolo et al., 2012). Note:SURVIVIN is an alias for BIRC5.; PMID 25311840)
19. Hdac6 binds tat (Along with our findings that HIV-1 Tat induces HDAC6 expression in astrocytes, HIV-1 Tat may have a regulatory role in the expression of other HDACs. In addition, HDAC6 regulates transcriptional activity of HIV-1 Tat by deacetylation HDAC6 binds Tat and deacetylates Tat at Lys28 in a MT-dependent manner,; PMID 26031809, 28499252)
20. Hdac6 binds Cttn (HDAC6 modulates cell motility by altering the acetylation level of cortactin. [from the second reference]This suggests that HDAC6 promotes dendritic growth and Golgi polarization through cortactin deacetylation in vitro. Taken together, this study suggests that HDAC6 and SIRT2 regulate neuronal migration and dendrite development through cortactin deacetylation in vivo; PMID 17643370, 19884510, 32711564)
21. Hdac6 binds Hspa8 (Proteomic identification and functional characterization of MYH9, Hsc70, and DNAJA1 as novel substrates of HDAC6 deacetylase activity. [From the second reference]:Further supporting a HDAC6–Hsp–tau complex, deletion of the SE14 domain in HDAC6 similarly reduced the binding of HDAC6 to Hsp70 and Hsc70 (Supplementary Fig. 1f). Note:HSC70 is an alias for HSPA8.; PMID 25311840, 33139698)
22. Hdac6 binds Prdx1 (Specific substrates of HDAC6 deacetylation are varied, such as peroxiredoxin1 (Prx1), peroxiredoxin2 (Prx2), tubulin, cortactin and HSP90.; PMID 28823893, 18606987)
23. Hdac6 binds Rhot1 (HDAC6 deacetylates Miro1 to modulate mitochondrial transport in axons. Moreover, Miro1 and HDAC6 coimmunoprecipitate (Fig. 6 C), suggesting that these proteins do interact. Note:MIRO1 is an alias for RHOT1.; PMID 31068376)
24. Hdac6 binds Foxp3 (HDAC6-specific inhibition increases neuroprotective Foxp3 expression. HDAC6 has been shown to be the predominant type of HDAC involved in the regulatory function of Tregs (Kalin et al., 2012). Our study is the first to demonstrate cerebroprotective properties of this new drug in secondary neuroinflammation. Although HDAC6, HDAC9 and Sirt1 all deacetylate Foxp3, each protein has a different effect on the level of transcription factors that regulate expression of the foxp3 gene.; PMID 24174668, 22715468)
25. Hspb1 stimulates Hdac6 (Interestingly, HSPB1 has also been shown to bind HDAC6 and decreased acetylation of alpha-tubulin was also detected in peripheral nervous tissue of a mutant HSPB1-induced CMT2 and distal HMN mouse model (Zhang et al., 2007; d'Ydewalle et al., 2011). We hypothesize that mutations in CMT2-associated proteins such as HSPB1 and GlyRS may cause hyperactivity of HDAC6 leading to altered acetylation of various HDAC6 substrates, including a-tubulin. Interestingly, pulldown experiments showed that HDAC6 can co-immunoprecipitate with HSPB1 (CMT2E); PMID 29415205)
26. Methylmercury (MeHg) stimulates Hdac6 (following MeHg exposure (Fig. 3a). The levels of HDAC3 and HDAC6 were also increased upon MeHg exposure in the fetal cerebral cortex (Fig. 3b).; PMID 33454822)
27. Hdac6 -- Itih4 (Gp120 increases the levels of HDAC6 in vitro and in vivo.Thus, we tested whether gp120 changes the expression of HDAC6 by exposing primary rat cortical neurons to gp120 for up to 24 h and assessing HDAC6 levels by Western blot analysis. We observed a time-dependent increase in HDAC6 immunoreactivity starting by 3 h (Fig. 2a, b). This time point coincides with gp120-mediated decrease in acetylated tubulin, suggesting that HDAC6 could likely be the enzyme mediating gp120-induced deacetylation of tubulin. Overall, our data suggest that the deficits in axonal transport caused by gp120 can be reversed by HDAC6 inhibitors. NOTE: GP120 is an alias for ITIH4.; PMID 31515470)
28. Hdac6 -- Atp13a2 (These results suggest that ATP13A2 recruits HDAC6 to lysosomes to deacetylate cortactin and promotes autophagosome–lysosome fusion and autophagy. Immunoprecipitation analysis of HEK293 cells overexpressing ATP13A2 showed that ATP13A2 coprecipitated with endogenous HDAC6 (Fig. S3 h). Conversely, endogenous HDAC6 coimmunoprecipitated with overexpressed ATP13A2 (Fig. S3 i). We could not detect endogenous ATP13A2 because of the lack of a suitable antibody. Nonetheless, ATP13A2 likely interacts with HDAC6 in vivo, supporting the notion that ATP13A2 regulates HDAC6 activity. ATP13A2 is essential for normal HDAC6 activity in vitro and in vivo; PMID 30538141)
29. Hdac6 binds Mapt (Our results indicate that tau binds to the tubulin-deacetylase, histone deacetylase 6 (HDAC6), decreasing its activity with a consequent increase in tubulin acetylation. we found that an excess of tau protein, as a HDAC6 inhibitor, prevents induction of autophagy by inhibiting proteasome function. Note:MAPT is an alias for Tau.; PMID 19457097)
30. miR-613 inhibits Hdac6 (Over-expression of miR-613 increased SOD, GSH-Px activities, and Bcl-2 protein expression in AD model cells, but reduced HDAC6 protein levels, MDA content, apoptosis rate, and Bax protein levels (p<0.05).; PMID 33361033)
31. Sevoflurane stimulates Hdac6 (We found that multiple sevoflurane exposures resulted in increased HDAC6 expression and activity in hippocampi of the developing brain.; PMID 31251981)
32. Nr3c1 binds miR-218-5p (Corticostrone (CORT) affects miR-218-5p through Glucocorticoid receptor (GR) The in vitro cellular model-based gain of function mutation for NR3C1 (GR) gene have supported the induced expression of miR-218.; PMID 34996981)
33. miR-218-5p inhibits Hdac6 (The in vitro cellular model-based gain of function mutation for NR3C1 (Glucocorticoid receptor[GR]) gene have supported the induced expression of miR-218. In this study, we found that CORT enhanced the gene transcription of miR-218-5p, which appeared to be through the biding of GRs on the promoter region of Slit3 gene. Using RNA-IP and input RNA-seq data from miR-218-5p overexpressed SH-SY5Y cells, six genes (APOL4, DTWD1, BNIP1, METLL22, SNAPC1, and HDAC6) were identified as consistent target genes of miR-218-5p. Five genes except APOL4 (not expressed in rats) were downregulated in PFC of CORT-treated rats. One of the miR-218-5p target genes is HDAC6, which belongs to pigenetic family of chromatin modifiers.; PMID 34996981)
34. tat stimulates Hdac6 (Along with our findings that HIV-1 Tat induces HDAC6 expression in astrocytes, HIV-1 Tat may have a regulatory role in the expression of other HDACs. HIV-1 Tat increased HDAC6 expression at both the mRNA and protein levels in primary mouse astrocytes Collectively, our findings demonstrated that depletion of TDP-43 may protect RGC-5 cells against oxidative stress-mediated apoptosis and autophagy by suppressing its target HDAC6.; PMID 26031809)
35. miR-26a inhibits Hdac6 (MiR-26a was found to target HDAC6 in myogenic differentiation of embryonic stem cells.45 More importantly, studies have demonstrated that miRNA-26a positively influenced stroke outcome.54, 55 Here, we detected high level of miR-26a in USC-Exos. After treated with USC-Exos for 24 hours, we found that the expression of miR-26a was significantly increased in NSCs subjected to OGD/R, indicating that miR-26a can be transferred into NSCs through USC-Exos. Furthermore, results of our study revealed that the effects of HDAC6 inhibition and pro-neurogenesis induced by USC-Exos were notably reversed by miR-26a inhibitor-Exos in vitro. These findings suggest that miR-26a may be one of the critical mediators in USC-Exos–mediated pro-neurogenesis via targeting HDAC6. Further investigation is also required to verify the role of miR-26a/HDAC6 axis in USC-Exos–mediated neurogenesis in vivo.; PMID 31667951)
36. Velvet Antler Polypeptides (VAP) modifies Hdac6 (VAP reduced MDA content, apoptosis rate, Bax protein expression, HDAC6 mRNA and protein expression, but enhanced SOD, GSH-Px activities, Bcl-2 protein level, and miR-613 expression (p<0.05).; PMID 33361033)
37. Oligomycin A modifies Hdac6 (Oligomycin treatment increased the expression of HDAC3 and HDAC6, but reduced acetylation level of histone H2B.; PMID 32200029)
38. Ep300 inhibits Hdac6 (Our results demonstrate that p300 can inactivate HDAC6 by acetylation. [second reference]:there are proteins known to enhance HDAC6 activity through its phosphorylation e.g., GSK-3β or, suppress its activity e.g., p300.; PMID 35092942, 19344692)
39. Myh9 binds Hdac6 (Proteomic identification and functional characterization of MYH9, Hsc70, and DNAJA1 as novel substrates of HDAC6 deacetylase activity.; PMID 25311840)
40. Kalrn:Hdac6 complex stimulates Hdac6 (To address this hypothesis, we first tested if kalirin-7 and HDAC6 were in a protein complex by means of coimmunoprecipitation experiments. As shown in Figure 8A, kalirin-7 and HDAC6 were in a protein complex. In addition, an interaction between synphilin-1 and HDAC6 was observed The precipitates were probed with HA antibodies to detect HDAC6 and revealed an interaction of HDAC6 with both kalirin-7 and synphilin-1. 30 mg of protein lysates were visualized as input control. (B) When kalirin-7 is overexpressed, it facilitates the recruitment of HDAC6 and the dynein motor complex and acts on microtubule dynamics by stimulating the deacetylase activity of HDAC6, thereby increasing the transportation of synphilin-1 into aggresomes.; PMID 23284848)
41. Hdac6 -- Hsp90aa1:Hsf1:Hdac6 complex (Given that HDAC6 can form an Hsp90/HDAC6/ HSF1 complex; PMID 22492994)
42. Hdac6 -- Ep400:Kat5:Hdac6 complex (and found that Tip60 co-precipitated with Hdac6 (Figure 2G), suggesting that, as with ESCs and NSCs, Hdac6 functions within Tip60-p400 complex in some cancer cells. NOTE:TIP60 is an alias for KAT5.; PMID 24302573)
43. Hdac6 -- Ctnnb1:Prom1:Hdac6 complex (CD133-C-T, HDAC6, and NubG--catenin physically associate in a complex. Note:CD133 is an alias for PROM1.; PMID 23084749)
44. Hdac6 -- Hspa8:Hspa4:Hdac6 complex (Further supporting a HDAC6–Hsp–tau complex, deletion of the SE14 domain in HDAC6 similarly reduced the binding of HDAC6 to Hsp70 and Hsc70 (Supplementary Fig. 1f). HDAC6 co-aggregates with tau and accumulates in pathological tau lesions. NOTE: HSP70 is an alias for HSPA4 and HSC70 is an alias for HSPA8.; PMID 33139698)
45. Hdac6 -- Sirt2:Hdac6 complex (On the other hand, HDAC6 has been shown to form a complex with SIRT2, which also includes a2tubulin (Nahhas et al., 2007), and HDAC6 coimmunoprecipitated with SIRT2 after overexpression; PMID 16933150, 27311481)
46. Hdac6 -- Tuba4a:Elp1:Mapk8:Hdac6 complex (IKAP is found in a cytoplasmic protein complex together with -tubulin, JNK, and HDAC6. Note:IKAP is a synonym for ELP1 and JNK for MAPK8. Note: Based on the antibody information in the material and method section of the article, TUBA4A member was selected from NCBI.; PMID 27997532)
47. Hdac6 binds Hdac6:Prkcz complex (Our data demonstrate that HDAC6 is not only present in a protein complex with PKCζ but can also be phosphorylated by PKCζ. We also show that specific phosphorylation of HDAC6 by PKCζ increases HDAC6 deacetylase activity resulting in reduced acetylated tubulin levels.; PMID 25860570)
48. Hdac6 binds Vcp:Hsp90aa1:Hsf1:Hdac6 complex (In unstressed cells, this complex also contains the HDAC6-interacting chaperone p97/ VCP, which appears to play an important role in the formation of the basal HSP90–HSF1 complex, as well as in the complex dissociation after the accumulation of ubiquitinated misfolded proteins.; PMID 17785525)
49. Hdac6 binds Hdac6:Prkn complex (HDAC6 formed a tight complex with parkin and used dynein or kinesin motor proteins in the accumulation or dispersion of parkin.; PMID 19036992)
50. Hdac6 binds Hdac6:Cdc20:Hdac11:Apc complex (Hdac11 is a part of the Cdc20/APC complex together with Hdac6 (for dendritic development).; PMID 24726361)
51. Hdac6 binds Hdac6:Hspa4:Mapt complex (This finding is consistent with previous reports that Hsp70 facilitates tau degradation38. Further supporting a HDAC6–Hsp–tau complex, deletion of the SE14 domain in HDAC6 similarly reduced the binding of HDAC6 to Hsp70 and Hsc70. NOTE:Tau is an alias for MAPT, and hsp70 is an alias for HSPA4.; PMID 33139698)
52. Hdac6 binds Apc:Cdc20:Hdac6 complex (Collectively, our findings suggest that HDAC6 promotes the activity of centrosomal Cdc20-APC and thereby drives dendrite morphogenesis.; PMID 19167333)
53. Hdac6 binds Ppp1ca:Hdac6 complex (HDAC6 also forms a complex with protein phosphatase 1 (PP1). Dissociation of the complex induced by the HDAC inhibitor trichostatin A (TSA) results in increased PP1-Akt association and decreased Akt phosphorylation. To investigate the direct association of PP1 with HDACs, we undertook Far-Westerns of purified hexahistidine-tagged HDAC6 and -4 proteins using digoxigenin-conjugated PP1α. Note: PP-1C has several subunits, based on the information from the origical article(The third reference,Brush MH et al, 2004), subunit alpha is demonstared here in the network.; PMID 18636984, 14670976, 22022450)
54. Hdac6:Vhl complex binds Hdac6 (To elucidate the precise mechanism of how HDAC6 phosphorylation affects its interaction with VHL, it will be important to decipher the structure of the HDAC6-VHL complex. HDAC6 Phosphorylation at S289 and T293 Inhibits Its Interaction with and Ubiquitination by VHL.; PMID 32275885)
55. Pxn inhibits Hdac6 (Recently, we have described a new role for paxillin in regulating MT stability, via interaction with and inhibition of the cytoplasmic deacetylase HDAC6, that in turn controls Golgi organization and directed cell migration Interestingly, the focal adhesion scaffold protein Paxillin interacts with HDAC6 and inhibits its deacetylase activity to upregulate microtubule acetylation during cell invasion; PMID 29046398)
56. Erg binds Hdac6 (Chromatin immunoprecipitation(ChIP) and transactivation studies demonstrated that Erg regulates HDAC6 expression. Therefore, TDP-43 and Erg may interact with the HDAC6 gene and/or RNA, leading to increased levels of HDAC6 expression in AD.; PMID 22117042)
57. Miip inhibits Hdac6 (Thus, we report here for the first time a novel mechanism by which IIp45 inhibits cell motility through inhibition of HDAC6. Ip45 Binds Directly to the Catalytic Domains of HDAC6. Because invsion inhibitory protein 45 (IIp45) and G protein-coupled receptor kinase 2 (GRK2) modulate cell motility by interacting with HDAC6. NOTE:IIp45 is an alias for MIIP.; PMID 20008322)
58. cell -- Hdac6
59. Hdac6 -- cell
60. Prkce inhibits Hdac6 (We also found that PKCe reduces the expression of HDAC6. PKCε overexpression (Fig. 6E) reduced nuclear HDAC4 by 1.83-fold compared with control cells (40.9 ± 2.8% vs 22.3 ± 1.6%; t test, p < 0.005; Fig. 6F) and reduced nuclear HDAC6 by 54% compared with control cells (29.9 ± 1.4% vs 16.3 ± 3.2%; t test, p < 0.005; Fig. 6G). Conversely, PKCε knock-down had no effect on HDAC4 but increased HDAC6 levels in the nucleus by 1.4-fold compared with control cells. These data indicate that PKCε is involved in the retention of HDAC4 and required for retention of HDAC6 in the cytosol.; PMID 25972179)
61. Ccdc141 inhibits Hdac6 (CAMDI inhibits HDAC6 activity. On the other hand, CAMDI interacted with the HDAC6 fragment containing the second HDAC domain. Note:CAMDI is the alias for CCDC141.; PMID 27737934)
62. Tardbp binds Hdac6 (Silencing either TDP-43 or FUS/TLS reduces HDAC6 mRNA levels, indicating a crucial link between these RNA-binding proteins and HDAC6 (44). [Note from the third reference]we are the first to confirm that HDAC6-dependent aggresome formation is partially involved in skein-like TDP-43 inclusion of sporadic ALS. [Note from the forth reference]In this study, we found that HDAC6 overexpression decreased the levels of insoluble and cytosolic TDP-43 protein in TDP-43-overexpressing N2a cells. In addition, TDP-43 overexpression upregulated HDAC6 protein and mRNA levels, and knockdown of Hdac6 elevated the total protein level of TDP-43. We further found that HDAC6 modulates TDP-43-induced UPS impairment via the autophagy-lysosome pathway (ALP). We also showed that TDP-43 promoted a short lifespan in flies and that the accumulation of ubiquitin aggregates and climbing defects were significantly rescued by overexpression of HDAC6 in flies. Taken together, these findings suggest that HDAC6 overexpression can mitigate neuronal toxicity caused by TDP-43-induced UPS impairment, which may represent a novel therapeutic approach for ALS. In addition, TDP-43 overexpression upregulated HDAC6 protein and mRNA levels, and knockdown of Hdac6 elevated the total protein level of TDP-43. [note from the fifth reference]: our findings demonstrated that depletion of TDP-43 may protect RGC-5 cells against oxidative stress-mediated apoptosis and autophagy by suppressing its target HDAC6. Thus, the TDP-43/HDAC6 axis might be a promising strategy for the treatment of DR. Note: TDP-43 is an alias for TARDBP.; PMID 20720006, 33097688, 33282865, 33694180, 30320895)
63. Pou5f1 inhibits Hdac6 (dashed line; OCT4B-190 downregulated GSK-3β activity and HDAC6 expression simultaneously. Representative immunofluorescence images demonstrated the colocalization of OCT4B-190 (green), GSK-3 (blue) and HDAC6 (red) in primary neuronal cultures. This study for the first time revealed novel biological functions of OCT4B-190 in the experimental stroke, with implications for targeting GSK-3 and HDAC6 simultaneously as a possible neuroprotective strategy. NOTE:OCT4B is an alias for POU5F1.; PMID 30981804)
64. Sqstm1 inhibits Hdac6 (p62 inhibits the deacetylase activity of HDAC6 We succeeded in identifying and mapping the direct interaction between HDAC6 and p62. SQSTM1/p62 interacts with HDAC6 and regulates deacetylase activity. Data are presented demonstrating that the absence of p62 results in hyperactivation of HDAC6 and deacetylation of a-tubulin and cortactin.; PMID 24086678)
65. Stub1 binds Hdac6 (Interestingly, we also discovered that CHIP interacts with and controls the half-life of HDAC6 in vitro and in vivo. Loss of HDAC6, a novel CHIP substrate, alleviates abnormal tau accumulation Here, we present evidence that CHIP binds, ubiquitinates and regulates expression of histone deacetylase 6 (HDAC6). Note: CHIP is an alias for STUB1.; PMID 22492994)
66. Mapt inhibits Hdac6 (HDAC6 interacts with the microtubule associated protein (MAP) Tau. Note:Tau is an alias for MAPT.; PMID 18636984)
67. Hdac6 binds miR-155-5P (HDAC6 Inhibition Increases Intranuclear Histone Expression and Increases miR-155-5p. Next, to further investigate whether miR-155-5p expression is directly regulated by HDAC6 in bEnd.3 cells, we performed a chromatin immunoprecipitation (ChIP) assay with an HDAC6 antibody. Treatment with anti-HDAC6 showed significantly enriched binding of HDAC6 to the miR-155-5p promoter regions compared with the control (Figure 3F,G). It is well-known that HDAC6 could deacetylate H3K9, and H3K9 deacetylation at the promoter usually results in reduced transcription [21,25,43]. Expression in Microvascular Endothelial Cells Taken together, these results show that miR-155-5p played a negative regulatory role in microvascular endothelial cell proliferation.; PMID 34638868)
68. Hdac6 binds LINC00461 RNA (HDAC6 knockdown revealed that LINC00461 was the only lncRNA with an obvious reduction after HDAC6 inhibition, suggesting that it is a downstream lncRNA target of HDAC6.; PMID 35109908)
69. Hdac6 binds Prom1 (CD133 Physically Associates with HDAC6. HDAC6 governs CD133 trafficking into the endosomal-lysosomal degradation pathway. NOTE:CD133 is an alias for PROM1.; PMID 23084749)
70. Hdac6 modifies Nr3c1 (Pharmacological and genetic inactivation of HDAC6 impairs GR chaperoning and blunts hormone- and stress-induced GR nuclear translocation. NOTE:GR (Glucocorticoid Receptor) is a synonym for NR3C1.; PMID 22457490)
71. Hdac6 inhibits Rad23b (Recent studies showed that HDAC6 physically associated with RAD23B, resulting in decreased RAD23B expression; PMID 25131830)
72. Hdac6 binds Cdc20 (These results suggest that HDAC6 directly binds Cdc20 and subsequently stimulates Cdc20-APC activity via ZnF-UBP domain-dependent stabilization of Cdc20 polyubiquitination.; PMID 19167333)
73. Hdac6 binds Dctn1 (dashed line; Interestingly, HDAC6 also interacts with the dynactin complex [35], and so it can regulate protein transport to the axon. [From the second Reference]---- Double immunostaining with antibodies against HDAC6 and p150glued shows significant co-localization of these proteins around the nucleus and at the leading edge (Fig. 1b–d). These results indicate that HDAC6 is a microtubule-associated deacetylase. Supporting this idea, nocodazole treatment, which collapses the microtubule network, leads to the redistribution of HDAC6 around the nucleus, where it completely co-localizes with p150glued (Fig. 1e–g) and tubulin (Fig. 1k–m). Note:The second reference is not from the corpus collected for CNS related articles but it further supports the interaction between HDAC6 and Dynactin.; PMID 20886111, 12024216)
74. Hdac6 inhibits Bdnf (stimulated by Apoe; inhibited by Donepezil; ApoE4 induces an interaction between HDAC6 and BDNF­PIV that leads to reduced BDNF expression.; PMID 25972179, 31913348)
75. Hdac6 -- (Gria2, Gria1) (As shown in Fig. 3A, acute stress increased the surface expression of GluR1 (3.3 ± 1.1-fold relative to control, n= 3, P < 0.01) and GluR2 (3.8 ± 0.9-fold relative to control, n= 6, P 0.05). It suggests that HDAC6 is required for the acute stress-induced enhancement of AMPAR surface expression. HDAC6 regulates the acute stress-induced enhancement of glutamate receptor surface expression. Inhibition of HDAC6 blocks the up-regulation of surface and synaptic glutamate receptors by acute stress or corticosterone treatment. NOTE: GLUR1 and GLUR2 are aliases for GRIA1 and GRIA2 respectively.; PMID 22331421)
76. Hdac6 -- Vim (Further investigation of the proteomics data using IPA, two RNA-stabilizing proteins, FUS and vimentin, were discovered as HDAC6-targeted factors that functioned in regulating RNA stability; PMID 35109908)
77. Hdac6 -- Snca (We further find a direct interaction of HDAC6 with α-synuclein with proximity ligation assay (PLA) in neuronal cell of PD patients. Here, we unraveled the distribution of HDAC6 and its phosphorylated form in post-mortem human brains of PD and primary atypical parkinsonism patients. Specifically, here we: (i) evaluated the distribution of HDAC6 and its phosphorylated form, phospho-HDAC6, in PD and atypical parkinsonisms, such as MSA and PSP; (ii) analyzed the colocalization of phospho-HDAC6 with α-synuclein and phospho-tau; and (iii) checked for the interaction between phospho-HDAC6/HDAC6 and α-synuclein in PD. In addition, PLA experiments showed that both HDAC6 and phospho-HDAC6 directly interacted with a-synuclein.; PMID 32655357)
78. Hdac6 -- Cftr (HDAC6 binds to ubiquitinated proteins, including CFTR [57] and huntingtin. From the second reference]:Mechanistically, we show that HDAC6 has the capacity to bind both the model polyubiquitinated misfolded protein CFTR-ΔF508 and the dynein motor.; PMID 23284848, 14675537)
79. Hdac6 -- Atxn3 (Endogenous AT3 coimmunoprecipitates with both dynein and HDAC6, and these immunoprecipitates contain ubiquitin protease activity (Fig. 3). These data are consistent with the function of AT3 with HDAC6 and dynein in the pathway responsible for trafficking aggregated proteins to form aggresomes. Burnett et al. also found that ataxin-3 interacts with HDAC6 and dynein motor NOTE: AT3 is an alias for ATXN3.; PMID 18220762, 15767577)
80. Hdac6 -- HDAC4 (We did observe a significant positive correlation between HDAC4 and HDAC6 levels, indicating that these cytoplasmic HDACs may interact at the cellular level.; PMID 29439356)
81. Hdac6 -- Twist1 (immunostaining study showed the colocalization of HDAC6 with the Twist1 aggregates; PMID 28779345)
82. Hdac6 -- Ptk2b (Our results showed that HDAC6 may not only lead to the deterioration of learning and memory abilities but also elevate the levels of Aβo and Tau phosphorylation in Aβ-induced cognitive dysfunction rats via upregulating PTK2B.Besides, our results suggested that HDACs agonists could increase the level of HDAC6 and PTK2B, but worsen the cognitive function of rats. However, HDAC6 inhibitor reduced the level of HDAC6 and PTK2B and improved the cognitive function of rats.; PMID 32453021)
83. Hdac6 -- Cybb (Crosstalk between HDAC6 and Nox2-based NADPH oxidase mediates HIV-1 Tat-induced pro-inflammatory responses in astrocytes. NOTE:NOX2 is an alias for CYBB.; PMID 28499252)
84. Hdac6 -- Rac1 (HDAC6 and Hsp90 regulate Rac1 activity; PMID 17938201)
85. Hdac6 -- Trim50 (Also it was shown recently that the E3-ligase TRIM50 interacts with HDAC6 and p62, and promotes the sequestration and clearance of ubiquitinated proteins into the aggresome [34].; PMID 22792322)
86. Hdac6 -- Bbip1 (BBIP10 physically interacts with HDAC6. Note: BBIP10 is an alias for BBIP1.; PMID 19081074)
87. Hdac6 -- Dlg2 (In addition, most synaptic proteins in the hippocampus that are regulated by CREB and HDAC6, such as postsynaptic density 95 (PSD95), postsynaptic density 93 (PSD93), and Protein kinase A. NOTE:PSD93 is an alias for DLG2.; PMID 27609644)
88. Hdac6 -- Prkn (Parkin co-immunoprecipitated with either deacetylase domain (DD1 or DD2) of HDAC6, the strong binding between parkin and HDAC6was mediated by multiple interaction domains; PMID 19036992)
89. Hdac6 -- Myd88 (Immunoprecipitation analysis revealed that both SQSTM1 and HDAC6 were recruited to MyD88 only after LPS stimulation of the cells These results suggest that both SQSTM1 and HDAC6 serve as negative regulators for several proinflammatory gene expression induced by the MyD88-dependent pathway, although the effects are limited. However, identification of a regulatory role for HDAC6 in tolerance fits well with previous evidence that HDAC6 has a suppressive effect on MyD88-dependent signaling by TLRs [39]; PMID 20837465)
90. Hdac6 -- Ubd (The ubiquitin-like modifier FAT10 interacts with HDAC6 and localizes to aggresomes under proteasome inhibition. NOTE:FACT10 is an alias for UBD.; PMID 19033385)
91. Hdac6 -- Dlg4 (In addition, most synaptic proteins in the hippocampus that are regulated by CREB and HDAC6, such as postsynaptic density 95 (PSD95), postsynaptic density 93 (PSD93), and Protein kinase A. NOTE:PSD95 is an alias for DLG4.; PMID 27609644)
92. Hdac6 -- Sncaip (In addition, an interaction between synphilin-1 and HDAC6 was observed The precipitates were probed with HA antibodies to detect HDAC6 and revealed an interaction of HDAC6 with both kalirin-7 and synphilin-1. 30 mg of protein lysates were visualized as input control. (B) When kalirin-7 is overexpressed, it facilitates the recruitment of HDAC6 and the dynein motor complex and acts on microtubule dynamics by stimulating the deacetylase activity of HDAC6, thereby increasing the transportation of synphilin-1 into aggresomes.; PMID 23284848)
93. Hdac6 -- Optn (we analyzed their interaction with the histone deacetylase 6 (HDAC6), a crucial player in the recruitment of polyubiquitinated proteins and the subsequent aggresome formation [59]. Consistent with a stimulated aggresome synthesis, photomicrographs of the hippocampus from 10-month-old triple transgenic mice showed an increased presence of HDAC6 that co-localized with OPTN. The immunohistochemical analysis showed HDAC6-positive structures in the hippocampus of individuals with AD, which increased progressively along AD stages and displayed a higher degree of co-localization with OPTN in comparison with tissue from control subjects.; PMID 33685483)
94. Hdac6 -- Sod1 (HDAC6 selectively interacted with mutant SOD1 via two motifs similar to the SOD1 mutant interaction region. Moreover, we found that HDAC6 induced the formation of autolysosomes and accelerated the degradation of SOD1 protein aggregates in the motor neurons of ALS mice.; PMID 23580651)